Organism: Actinidia chinensis
Source: MapMan bin assignment (PLAZA 5.0)

Component PIROGI (1):
Actinidia03823

Component NAP1 (1):
Actinidia33677

Component BRK1 (3):
Actinidia16395, Actinidia22784, Actinidia36375

Component (7):
Actinidia29059, Actinidia20776, Actinidia39507, Actinidia07639, Actinidia32549, Actinidia11541, Actinidia35578

Component ABIL (6):
Actinidia08659 Actinidia10085 Actinidia20175 Actinidia20385 Actinidia27308 Actinidia34229

MapMan bin: Cytoskeleton organisation > microfilament network > actin polymerisation > SCAR/WAVE ARP2/3-activating complex
Identifier: 20.2.2.2
Parent bin: Cytoskeleton organisation > microfilament network > actin polymerisation
Child terms with annotated genes: Cytoskeleton organisation > microfilament network > actin polymerisation > SCAR/WAVE ARP2/3-activating complex > component PIROGI (1); Cytoskeleton organisation > microfilament network > actin polymerisation > SCAR/WAVE ARP2/3-activating complex > component NAP1 (1); Cytoskeleton organisation > microfilament network > actin polymerisation > SCAR/WAVE ARP2/3-activating complex > component BRK1 (3); Cytoskeleton organisation > microfilament network > actin polymerisation > SCAR/WAVE ARP2/3-activating complex > component SCAR (7); Cytoskeleton organisation > microfilament network > actin polymerisation > SCAR/WAVE ARP2/3-activating complex > component ABIL (6)
